One subsystem of EMBL GEMs Actinokineospora bangkokensis 44EHW, a genome-scale metabolic model of Actinokineospora bangkokensis 44EHW: 3 reactions and 9 genes.
The model file names no subsystems; reactions are grouped by the subsystem or pathway that their identifiers have in BiGG, VMH, KEGG or MetaCyc, so a group may be only a fragment of its pathway.

1. Acetyl-CoA synthase (propionate), EC 6.2.1.17
   ATP + CoA + Propionate (n-C3:0) → AMP + Propanoyl-CoA + Diphosphate  (cytosol)
   Genes: WP_075973903.1 or WP_075977922.1 or WP_075978174.1

2. Propionyl-CoA carboxylase, EC 6.4.1.3
   ATP + Bicarbonate + Propanoyl-CoA → ADP + H+ + (S)-Methylmalonyl-CoA + Phosphate  (cytosol)
   Genes: WP_075975565.1 or (WP_075973248.1 and WP_075973338.1) or (WP_075973248.1 and WP_075977037.1) or (WP_075973338.1 and WP_075977167.1)

3. (S)-Methylmalonate semialdehyde:NAD+ oxidoreductase (CoA-propanoylating), EC 1.2.1.27
   CoA + NAD+ + (S)-Methylmalonate semialdehyde → CO2 + NADH + Propanoyl-CoA  (cytosol)
   Genes: WP_075973236.1

Genes: WP_075973903.1, WP_075977922.1, WP_075978174.1, WP_075973236.1, WP_075975565.1, WP_075973248.1, WP_075973338.1, WP_075977037.1, WP_075977167.1

Subsystem: Propanoate metabolism